Organism: Homo sapiens
Evidence: text mining, prediction, high-throughput screens or automatic expansion of pathway diagrams; not curated as such by hand

Text-mined or predicted regulation:
1. FOSB+JUN complex induces transcription of [this gene product] [ExTRI; PMID 9299399]
2. FOSB+JUNB complex induces transcription of [this gene product] [ExTRI; PMID 9299399]
3. FOSB+JUND complex induces transcription of [this gene product] [ExTRI; PMID 9299399]
4. FOSL1+JUN complex induces transcription of [this gene product] [ExTRI; PMID 9299399]
5. FOSL1+JUNB complex induces transcription of [this gene product] [ExTRI; PMID 9299399]
6. FOSL1+JUND complex induces transcription of [this gene product] [ExTRI; PMID 9299399]
7. FOSL2+JUN complex induces transcription of [this gene product] [ExTRI; PMID 9299399]
8. FOSL2+JUNB complex induces transcription of [this gene product] [ExTRI; PMID 9299399]
9. FOSL2+JUND complex induces transcription of [this gene product] [ExTRI; PMID 9299399]
10. FOS+JUN complex induces transcription of [this gene product] [ExTRI; PMID 9299399]
11. FOS+JUNB complex induces transcription of [this gene product] [ExTRI; PMID 9299399]
12. FOS+JUND complex induces transcription of [this gene product] [ExTRI; PMID 9299399]
13. JUN complex induces transcription of [this gene product] [ExTRI; PMID 9299399]
14. JUNB complex induces transcription of [this gene product] [ExTRI; PMID 9299399]
15. JUNB+JUND complex induces transcription of [this gene product] [ExTRI; PMID 9299399]
16. JUND complex induces transcription of [this gene product] [ExTRI; PMID 9299399]
17. JUN+JUNB complex induces transcription of [this gene product] [ExTRI; PMID 9299399]
18. JUN+JUND complex induces transcription of [this gene product] [ExTRI; PMID 9299399]
19. NKX2-1 (Homeobox protein Nkx-2.1) induces transcription of [this gene product] [GEREDB; PMID 11820807]
20. STAT1 (Signal transducer and activator of transcription 1-alpha/beta) represses transcription of [this gene product] [GEREDB; PMID 14733929]
21. TBX21 (T-box transcription factor TBX21) induces transcription of [this gene product] [ExTRI; PMID 21239533]
22. Transcription factors without a cited paper, each regulates transcription of [this gene product]: CEBPB [RegNetwork, TRED, DoRothEA confidence D]

Target: CCL11
Identifier: P51671
Protein name: Eotaxin